A KEGG organism pathway
Organism: Pseudomonas orientalis (Prokaryotes > Bacteria > other Gammaproteobacteria > Pseudomonas)
Derived from the reference map by orthology, which does not show that the pathway is active here.
Only part of this genome's gene assignments is listed here.

Reactions:
- Adenylyl-[sulfur-carrier protein] => Thiocarboxy-[sulfur-carrier protein]. [Enzyme]-S-sulfanylcysteine + Adenylyl-[sulfur-carrier protein] + Reduced acceptor <=> AMP + Thiocarboxy-[sulfur-carrier protein] + [Enzyme]-cysteine + Acceptor (R07461, EC 2.8.1.4). Catalysed by tRNA uracil 4-sulfurtransferase: BOP93_01605.
- Thiamin monophosphate => Thiamine. Thiamin monophosphate + H2O <=> Thiamine + Orthophosphate (R02135, EC 3.1.3.100). Catalysed by ribosome biogenesis GTPase / thiamine phosphate phosphatase: BOP93_02370.
- Thiamin diphosphate => Thiamin monophosphate. Thiamin diphosphate + H2O <=> Thiamin monophosphate + Orthophosphate (R00615, EC 3.6.1.-). Catalysed by ribosome biogenesis GTPase / thiamine phosphate phosphatase: BOP93_02370.
- Thiamin diphosphate => Thiamin triphosphate. Thiamin diphosphate + ADP <=> Thiamin triphosphate + AMP (R11319, EC 2.7.4.3). Catalysed by adenylate kinase: BOP93_05935.

The pathway described above: Thiamine metabolism - Pseudomonas orientalis
KEGG pathway poi00730
Class: Metabolism > Metabolism of cofactors and vitamins
